One subsystem of EMBL GEMs Romboutsia timonensis Marseille P326, a genome-scale metabolic model of Romboutsia timonensis Marseille P326: 10 reactions and 9 genes.
The model file names no subsystems; reactions are grouped by the subsystem or pathway that their identifiers have in BiGG, VMH, KEGG or MetaCyc, so a group may be only a fragment of its pathway.

1. Alanyl aminopeptidase (cys-gly), EC 3.4.13.18
   Cys-Gly + H2O → L-Cysteine + Glycine  (cytosol)
   Genes: BN7997_RS03010 or nifS

2. Cysteine desulfurase
   L-Cysteine → L-Alanine + Sulfur  (cytosol)
   Genes: nifS

3. Cysteine transaminase, EC 2.6.1.3
   2-Oxoglutarate + L-Cysteine ⇌ L-Glutamate + Mercaptopyruvate  (cytosol)
   Genes: BN7997_RS11855

4. Sulfate adenyltransferase, EC 2.7.7.4
   ATP + GTP + H2O + Sulfate → Adenosine 5'-phosphosulfate + GDP + Phosphate + Diphosphate  (cytosol)
   Genes: tuf

5. Adenylyl-sulfate kinase, EC 2.7.1.25
   Adenosine 5'-phosphosulfate + ATP → ADP + H+ + 3'-Phosphoadenylyl sulfate  (cytosol)
   Genes: WP_083335131.1

6. Phosphoadenylyl-sulfate reductase (thioredoxin), EC 1.8.4.8
   3'-Phosphoadenylyl sulfate + Reduced thioredoxin → 2 H+ + Adenosine 3',5'-bisphosphate + Sulfite + Oxidized thioredoxin  (cytosol)
   Genes: WP_071120909.1

7. 3',5'-bisphosphate nucleotidase, EC 3.1.3.7
   H2O + Adenosine 3',5'-bisphosphate → AMP + Phosphate  (cytosol)

8. Serine O-acetyltransferase, EC 2.3.1.30
   Acetyl-CoA + L-Serine ⇌ O-Acetyl-L-serine + Coenzyme A  (cytosol)
   Genes: epsC

9. Cysteine synthase, EC 2.5.1.65
   O-Acetyl-L-serine + Hydrogen sulfide → Acetate + L-Cysteine + H+  (cytosol)
   Genes: cysK

10. O-acetyl-L-serine sulfhydrylase, EC 2.5.1.47
   O-Acetyl-L-serine + Thiosulfate → Acetate + S-Sulfo-L-cysteine  (cytosol)
   Genes: fliI

Subsystem: Cysteine Metabolism